A KEGG organism pathway
Organism: Brachyistius frenatus (kelp perch) (Eukaryotes > Animals > Fishes > other Teleostei)
Derived from the reference map by orthology, which does not show that the pathway is active here.

Reactions:
  Malonyl-[acp] methyl ester => 3-Ketoglutaryl-[acp] methyl ester. Malonyl-[acp] methyl ester + Malonyl-[acyl-carrier protein] <=> 3-Ketoglutaryl-[acp] methyl ester + CO2 + Acyl-carrier protein (R10115, EC 2.3.1.179). Catalysed by 3-oxoacyl-[acyl-carrier-protein] synthase II: oxsm (138633129).
  Glutaryl-[acp] methyl ester => 3-Ketopimeloyl-[acp] methyl ester. Glutaryl-[acp] methyl ester + Malonyl-[acyl-carrier protein] <=> 3-Ketopimeloyl-[acp] methyl ester + CO2 + Acyl-carrier protein (R10119, EC 2.3.1.179). Catalysed by 3-oxoacyl-[acyl-carrier-protein] synthase II: oxsm.
  Biotin => Biotinyl-5'-AMP. ATP + Biotin <=> Diphosphate + Biotinyl-5'-AMP (R01074, EC 6.3.4.10, 6.3.4.11, 6.3.4.15, 6.3.4.9). Catalysed by biotin---protein ligase: hlcs (138614877).
  Biotinyl-5'-AMP => Holo-[carboxylase]. Biotinyl-5'-AMP + Apo-[carboxylase] <=> AMP + Holo-[carboxylase] (R05145, EC 6.3.4.10, 6.3.4.11, 6.3.4.15, 6.3.4.9). Catalysed by biotin---protein ligase: hlcs.
  Biocytin => L-Lysine + Biotin. Biocytin + H2O <=> Biotin + L-Lysine (R01077, EC 3.5.1.12). Catalysed by biotinidase: btd (138618755).

This pathway is Biotin metabolism - Brachyistius frenatus (kelp perch).
KEGG pathway bfre00780
Class: Metabolism > Metabolism of cofactors and vitamins

Biotin (vitamin H or vitamin B7) is the essential cofactor of biotin-dependent carboxylases, such as pyruvate carboxylase and acetyl-CoA carboxylase. Mammals cannot synthesize biotin, while in bacteria, fungi, and plants it is synthesized from pimelate thioester through different pathways. In E. coli and many organisms, pimelate thioester is derived from malonyl-ACP. The pathway starts with the methylation to malonyl-ACP methyl ester, followed by the fatty acid chain elongation cycle to form pimeloyl-ACP methyl ester, which is then demethylated to form pimeloyl-ACP. Pimeloyl-ACP is converted to biotin through the final four steps in the biotin bicyclic ring assembly, which are conserved among biotin-producing organisms. In B. subtilis, biotin is derived from pimeloyl-ACP formed by oxidative cleavage of long-chain acyl-ACPs. Some bacteria synthesize biotin from pimeloyl-CoA derived from pimelate. Biotin is covalently attached to biotin-dependent carboxylase by biotin protein ligase, also known as holocarboxylase synthase in mammals, to form an active holocarboxylase. After degradation of the biotinylated carboxylase into biocytin, it is further degraded by biotinidase to release free biotin, which is recycled in holocarboxylase synthesis. Biotin is catabolized by beta-oxidation of the valeric acid side chain or oxidation of sulfur in the heterocyclic ring.
